Pyruvate oxidation in Sphingopyxis alaskensis RB2256

Genome GCF_000013985.1 (Alphaproteobacteria); 6 of 10 orthologous groups present.

- AcoB, Pyruvate/2-oxoglutarate/acetoin dehydrogenase complex, dehydrogenase (E1) component, beta subunit (COG0022; EC 1.2.4.1): SALA_RS02635 (WP_011540838.1, 466 aa), SALA_RS06735 (WP_041383817.1, 334 aa), SALA_RS15070 (WP_011543231.1, 733 aa)
- AceF, Pyruvate/2-oxoglutarate dehydrogenase complex, dihydrolipoamide acyltransferase (E2) component (COG0508; EC 2.3.1.12): SALA_RS02635 (WP_011540838.1, 466 aa), SALA_RS06225 (WP_011541535.1, 436 aa), SALA_RS06730 (WP_011541625.1, 441 aa), SALA_RS11340 (WP_011542512.1, 404 aa)
- PorA, Pyruvate:ferredoxin oxidoreductase or related 2-oxoacid:ferredoxin oxidoreductase, alpha subunit (COG0674; EC 1.2.7.1): SALA_RS07850 (WP_011541841.1, 621 aa)
- PorB, Pyruvate:ferredoxin oxidoreductase or related 2-oxoacid:ferredoxin oxidoreductase, beta subunit (COG1013; EC 1.2.7.1): SALA_RS07845 (WP_041383180.1, 345 aa)
- PorG, Pyruvate:ferredoxin oxidoreductase or related 2-oxoacid:ferredoxin oxidoreductase, gamma subunit (COG1014; EC 1.2.7.1): SALA_RS07850 (WP_011541841.1, 621 aa)
- AcoA, TPP-dependent pyruvate or acetoin dehydrogenase subunit alpha (COG1071; EC 1.2.4.1): SALA_RS02630 (WP_011540837.1, 356 aa), SALA_RS06740 (WP_011541627.1, 436 aa), SALA_RS15070 (WP_011543231.1, 733 aa)
Not found in this genome: PorD (COG1144), PflD (COG1882), AceE (COG2609), PDC1 (COG3961)
